Organism: Punica granatum
Source: MapMan bin assignment (PLAZA 5.0)

Genes assigned to this bin (1):
- PGR142G2016

MapMan bin: RNA processing > RNA surveillance > exosome complex > EXO9 core complex > component RRP43
Identifier: 16.4.1.1.4
Parent bin: RNA processing > RNA surveillance > exosome complex > EXO9 core complex
